Serine biosynthesis in Chitinibacter bivalviorum 2T18

Genome GCF_013403565.1 (Betaproteobacteria); 3 of 4 orthologous groups present.

- SerC, Phosphoserine aminotransferase (COG1932; EC 2.6.1.52): HQ393_RS07735 (WP_179358234.1, 361 aa)
  (1) O-phospho-L-serine + 2-oxoglutarate = 3-phosphooxypyruvate + L-glutamate. (2) 4-(phosphooxy)-L-threonine + 2-oxoglutarate = (R)-3-hydroxy-2-oxo-4-phosphooxybutanoate + L-glutamate
- SerB, Phosphoserine phosphatase (COG0560; EC 3.1.3.3): HQ393_RS04270 (WP_179357612.1, 282 aa)
  (1) O-phospho-L-serine + H2O = L-serine + phosphate. (2) O-phospho-D-serine + H2O = D-serine + phosphate
- GlyA, Glycine/serine hydroxymethyltransferase (COG0112; EC 2.1.2.1): HQ393_RS04730 (WP_179357697.1, 415 aa)
  (6R)-5,10-methylene-5,6,7,8-tetrahydrofolate + glycine + H2O = (6S)-5,6,7,8-tetrahydrofolate + L-serine
Not found in this genome: SerA (COG0111)
